PRPP Biosynthesis (SMP0429768, PW454795)

Organism: Cedecea davisae DSM 4568
Category: Metabolite Pathway / Metabolic
Propagated by homology from SMP0000926

Description:
The biosynthesis of phosphoribosyl pyrophosphate begins as a product of the pentose phosphate and D-ribose 5-phosphate interaction. When catalyzed with a phosphopentomutase, the product is a ribose 1-phosphate. Ribose 1-phosphate can interact spontaneously with ATP resulting in a release of hydrogen ion, ADP and a ribose 1,5-biphosphate. Ribose 1,5-biphosphate is then phosphorylated through a ribose 1,5-bisphosphokinase resulting in the release of ADP and phosphoribosyl pyrophosphate. Phosphoribosyl pyrophosphate will then participate in the purine nucleotides de novo biosynthesis pathway. Alternatively pentose phosphate and D-ribose 5-phosphate's interaction can be phosphorylated through an ATP driven ribose-phosphate diphosphokinase resulting in a release of a hydrogen ion, an AMP and a phosphoribosyl pyrophosphate which will again participate in the purine nucleotides de novo biosynthesis pathway.

Proteins:
Ribose 1,5-bisphosphate phosphokinase PhnN

Genes in the diagram:
HMPREF0201_04368, HMPREF0201_04333, phnN

Compounds and other labels in the diagram:
Adenosine diphosphate; Adenosine monophosphate; Adenosine triphosphate; D-Ribose 5-phosphate; Hydrogen Ion; Magnesium; Phosphate; Phosphoribosyl pyrophosphate; Protein; Ribose 1,5-bisphosphate; Ribose 1-phosphate